A KEGG organism pathway
Organism: Shewanella alkalitolerans (Prokaryotes > Bacteria > other Gammaproteobacteria > Shewanella)
Genes are placed on KEGG's reference pathway by orthology. The organism may not use every step.

[Reactions]
  Phosphatidylcholine <=> Arachidonate. Phosphatidylcholine + H2O <=> 1-Acyl-sn-glycero-3-phosphocholine + Arachidonate (R01317, EC 3.1.1.4). Catalysed by phospholipase A1/A2: K0J45_03425.
  Leukotriene A4 => Leukotriene B4. Leukotriene A4 + H2O <=> Leukotriene B4 (R03057, EC 3.3.2.6). Catalysed by leukotriene-A4 hydrolase: K0J45_14070.

Name of this pathway: Arachidonic acid metabolism - Shewanella alkalitolerans
KEGG pathway shns00590
Class: Metabolism > Lipid metabolism
